Cobalamine/B12 biosynthesis in Pyrococcus abyssi GE5 Orsay

Genome GCF_000195935.2 (Euryarchaeota); 7 of 24 orthologous groups present.

- BtuR, ATP:corrinoid adenosyltransferase (COG2109; EC 2.5.1.17): PAB_RS00470 (WP_010867207.1, 175 aa)
- PduO, Cob(II)alamin adenosyltransferase (COG2096; EC 2.5.1.17): PAB_RS07385 (WP_010868490.1, 172 aa)
- CbiB, Cobalamin biosynthesis protein CobD/CbiB (COG1270; EC 6.3.1.10): PAB_RS00270 (WP_010867171.1, 290 aa)
- CobY, GTP:adenosylcobinamide-phosphate guanylyltransferase (COG2266; EC 2.7.7.62): PAB_RS00235 (WP_010867165.1, 179 aa)
- CobS, Cobalamin synthase CobS (adenosylcobinamide-GDP ribazoletransferase) (COG0368; EC 2.7.8.26): PAB_RS00255 (WP_010867168.1, 232 aa)
- CobT, NaMN:DMB phosphoribosyltransferase (COG2038; EC 2.4.2.21): PAB_RS00220 (WP_010867162.1, 336 aa)
- CbiZ, Adenosylcobinamide hydrolase (COG1865; EC 3.5.1.90): PAB_RS05310 (WP_010868114.1, 196 aa)
Not found in this genome: CysG (COG0007), CobF (COG2243), CobJ (COG1010), CobM (COG2875), CobK (COG2099), CobL (COG2241), CobL (COG2242), CobH (COG2082), CobB (COG1797), CobN (COG1429), CobT2 (COG4547), CobQ (COG1492), CobU (COG2087), CbiK (COG4822), SirB (COG2138), CbiG (COG2073), CbiD (COG1903)
